# Protein homeostasis > protein quality control > ER Quality Control (ERQC) machinery > calnexin/calreticulin chaperone system > CNX-CRT cycle

Organism: Chenopodium quinoa
Source: MapMan bin assignment (PLAZA 5.0)

Protein homeostasis > protein quality control > ER Quality Control (ERQC) machinery > calnexin/calreticulin chaperone system > CNX-CRT cycle > lectin chaperone (CNX) (2):
LOC110726122, AUR62032201

Protein homeostasis > protein quality control > ER Quality Control (ERQC) machinery > calnexin/calreticulin chaperone system > CNX-CRT cycle > lectin chaperone (CRT) (5):
- AUR62000673
- LOC110701071 (calreticulin-3-like)
- LOC110718082 (calreticulin-3-like)
- LOC110736400 (calreticulin-3-like)
- LOC110738775 (calreticulin-3-like)

Identifier: 19.1.1.1.1
Parent bin: Protein homeostasis > protein quality control > ER Quality Control (ERQC) machinery > calnexin/calreticulin chaperone system
Child terms with annotated genes: Protein homeostasis > protein quality control > ER Quality Control (ERQC) machinery > calnexin/calreticulin chaperone system > CNX-CRT cycle > lectin chaperone (CNX) (2); Protein homeostasis > protein quality control > ER Quality Control (ERQC) machinery > calnexin/calreticulin chaperone system > CNX-CRT cycle > lectin chaperone (CRT) (5)
